Organism: Trifolium subterraneum. Proteins placed by automatic annotation (unreviewed entries).

Other members. Genes: TSUD_76850 (A0A2Z6LSM6)

Pathway: GMP biosynthesis (purine metabolism) in Trifolium subterraneum.
